# Protein modification > targeting peptide maturation > mitochondrion > MPP mitochondrial signal peptidase heterodimer > subunit alpha

Organism: Gossypium hirsutum
Source: MapMan bin assignment (PLAZA 5.0)

Genes assigned to this bin (6):
Gohir.A06G189900, Gohir.A08G244000, Gohir.A13G194800, Gohir.D06G198300, Gohir.D08G264900, Gohir.D13G200500

Identifier: 18.11.2.2.1
Parent bin: Protein modification > targeting peptide maturation > mitochondrion > MPP mitochondrial signal peptidase heterodimer
